Oxidative phosphorylation in Ureibacillus thermosphaericus

Class: Energy metabolism. Proteins placed by automatic annotation (unreviewed entries).

Member: cytochrome-c oxidase (EC 7.1.1.9). Genes: HNR36_001734 (A0A840PVQ3)
  4 Fe(II)-[cytochrome c] + O2 + 8 H(+)(in) = 4 Fe(III)-[cytochrome c] + 2 H2O + 4 H(+)(out) [RHEA:11436]
  2 a quinol + O2 = 2 a quinone + 2 H2O [RHEA:55376]
